A KEGG organism pathway
Organism: Fervidobacterium islandicum (Prokaryotes > Bacteria > Thermotogota > Fervidobacterium)
Derived from the reference map by orthology, which does not show that the pathway is active here.

[Reaction sequence 1]
(1) D-Galactose <=> alpha-D-Galactose (R10619, EC 5.1.3.3). Catalysed by aldose 1-epimerase: NA23_09545.
(2) alpha-D-Galactose => alpha-D-Galactose 1-phosphate. ATP + alpha-D-Galactose <=> ADP + alpha-D-Galactose 1-phosphate (R01092, EC 2.7.1.6). Catalysed by galactokinase: NA23_04140.
(3) alpha-D-Galactose 1-phosphate + UDP-glucose <=> UDP-alpha-D-galactose + D-Glucose 1-phosphate. UDP-glucose + alpha-D-Galactose 1-phosphate <=> D-Glucose 1-phosphate + UDP-alpha-D-galactose (R00955, EC 2.7.7.12). Catalysed by UDPglucose--hexose-1-phosphate uridylyltransferase: galT (NA23_02605), galT (NA23_04145).
(4) UDP-alpha-D-galactose <=> UDP-glucose. UDP-glucose <=> UDP-alpha-D-galactose (R00291, EC 5.1.3.2). Catalysed by UDP-glucose 4-epimerase: NA23_02220, galE (NA23_07465).

[Further reactions]
  UDP-alpha-D-galactose <=> UDP-alpha-D-galactofuranose (R00505, EC 5.4.99.9). Catalysed by UDP-galactopyranose mutase: glf (NA23_09315).
  D-Tagatose 6-phosphate <=> D-Tagatose 1,6-bisphosphate. D-Tagatose 6-phosphate + ATP <=> D-Tagatose 1,6-bisphosphate + ADP (R03236, EC 2.7.1.11). Catalysed by 6-phosphofructokinase 1: pfkA (NA23_09900); 6-phosphofructokinase 2: NA23_08785; ATP-dependent phosphofructokinase / diphosphate-dependent phosphofructokinase: NA23_08660, NA23_07300.
  D-Tagatose 6-phosphate <=> D-Tagatose 1,6-bisphosphate. CTP + D-Tagatose 6-phosphate <=> CDP + D-Tagatose 1,6-bisphosphate (R03237, EC 2.7.1.11). Catalysed by 6-phosphofructokinase 1: pfkA; 6-phosphofructokinase 2: NA23_08785.
  D-Tagatose 6-phosphate <=> D-Tagatose 1,6-bisphosphate. UTP + D-Tagatose 6-phosphate <=> UDP + D-Tagatose 1,6-bisphosphate (R03238, EC 2.7.1.11). Catalysed by 6-phosphofructokinase 1: pfkA; 6-phosphofructokinase 2: NA23_08785.
  D-Tagatose 6-phosphate <=> D-Tagatose 1,6-bisphosphate. ITP + D-Tagatose 6-phosphate <=> IDP + D-Tagatose 1,6-bisphosphate (R03239, EC 2.7.1.11). Catalysed by 6-phosphofructokinase 1: pfkA; 6-phosphofructokinase 2: NA23_08785.
  Lactose => alpha-D-Glucose + D-Galactose. Lactose + H2O <=> alpha-D-Glucose + D-Galactose (R01678, EC 3.2.1.23). Catalysed by beta-galactosidase: NA23_08965.
  alpha-D-Glucose <=> alpha-D-Glucose 6-phosphate. ATP + alpha-D-Glucose <=> ADP + alpha-D-Glucose 6-phosphate (R01786, EC 2.7.1.2). Catalysed by glucokinase: NA23_05065, NA23_01930.
  Galactan => D-Galactose. Galactan + H2O <=> D-Galactose + Galactan (R01105, EC 3.2.1.23). Catalysed by beta-galactosidase: NA23_08965; beta-galactosidase: NA23_03960, NA23_10615.
  alpha-D-Galactosyl-(1->3)-1D-myo-inositol <=> D-Galactose + myo-Inositol. alpha-D-Galactosyl-(1->3)-1D-myo-inositol + H2O <=> myo-Inositol + D-Galactose (R01194, EC 3.2.1.22). Catalysed by alpha-galactosidase: NA23_04150.
  Raffinose => Sucrose. Raffinose + H2O <=> D-Galactose + Sucrose (R01103, EC 3.2.1.22). Catalysed by alpha-galactosidase: NA23_04150.
  Sucrose => D-Glucose + D-Fructose. Sucrose + H2O <=> D-Fructose + D-Glucose (R00801, EC 3.2.1.20). Catalysed by alpha-glucosidase: NA23_09030.
  Melibiose => D-Galactose + D-Glucose. Melibiose + H2O <=> D-Galactose + D-Glucose (R01101, EC 3.2.1.22). Catalysed by alpha-galactosidase: NA23_04150.
  Stachyose => D-Galactose + Raffinose. Stachyose + H2O <=> Raffinose + D-Galactose (R03634, EC 3.2.1.22). Catalysed by alpha-galactosidase: NA23_04150.
  D-Gal alpha 1->6D-Gal alpha 1->6D-Glucose => Melibiose + D-Galactose. D-Gal alpha 1->6D-Gal alpha 1->6D-Glucose + H2O <=> D-Galactose + Melibiose (R05549, EC 3.2.1.22). Catalysed by alpha-galactosidase: NA23_04150.
  D-Glucose 1-phosphate <=> alpha-D-Glucose 6-phosphate (R00959, EC 5.4.2.2). Catalysed by phosphoglucomutase: NA23_06460.
  3-beta-D-Galactosyl-sn-glycerol <=> Glycerol + D-Galactose. 3-beta-D-Galactosyl-sn-glycerol + H2O <=> D-Galactose + Glycerol (R01104, EC 3.2.1.22). Catalysed by alpha-galactosidase: NA23_04150.
  Epimelibiose <=> D-Mannose + D-Galactose. Epimelibiose + H2O <=> D-Mannose + D-Galactose (R01329, EC 3.2.1.22). Catalysed by alpha-galactosidase: NA23_04150.
  Melibiitol <=> D-Sorbitol + D-Galactose. Melibiitol + H2O <=> D-Sorbitol + D-Galactose (R02926, EC 3.2.1.22). Catalysed by alpha-galactosidase: NA23_04150.

This pathway is Galactose metabolism - Fervidobacterium islandicum.
KEGG pathway fia00052
Class: Metabolism > Carbohydrate metabolism

[Modules complete in this genome]
  Galactose degradation, Leloir pathway, galactose => alpha-D-glucose-1P (M00632)
  UDP-Gal biosynthesis, Gal => UDP-Gal (M00554)
  UDP-Galf biosynthesis, UDP-Glc => UDP-Galf (M01004)
